# Bacillus licheniformis SCCB 37

Carbohydrate-active enzymes of this genome, by CAZy family (locus or protein name [GenBank protein]).
Taxonomy ID: 1402
Lineage: cellular organisms; Bacteria; Bacillati; Bacillota; Bacilli; Caryophanales; Bacillaceae; Bacillus; Bacillus subtilis group
Glycoside Hydrolases (GH) in 63 proteins; GlycosylTransferases (GT) in 47 proteins; Polysaccharide Lyases (PL) in 8 proteins; Carbohydrate Esterases (CE) in 13 proteins; Auxiliary Activitys (AA) in 1 proteins; Carbohydrate-Binding Modules (CBM) in 28 proteins

GH1 (6): B37_03794 (Bglc_1) [ARC75817.1]; B37_03810 (Bglh_2) [ARC75833.1]; B37_00153 (Bglh_1) [ARC72226.1]; B37_02104 (Gmud_1) [ARC74155.1]; B37_03766 (Gmud_2) [ARC75789.1]; B37_04348 (Bglc_2) [ARC76329.1]
GH3 (1): B37_04159 (YbbD) [ARC76145.1]
GH3+CBM92+CBM6 (1): B37_03193 (Xyl3A) [ARC75218.1]
GH4 (4): B37_03684 (Lich_1) [ARC75707.1]; B37_04295 (Lich_2) [ARC76276.1]; B37_00757 (MelA) [ARC72810.1]; B37_00259 (GlvA) [ARC72332.1]
GH5 (2): B37_01402 [ARC73454.1]; B37_01401 (EngD) [ARC73453.1]
GH5+CBM3 (1): B37_01607 (EglS) [ARC73659.1]
GH9 (1): B37_01398 (Egla_1) (fragment) [ARC73450.1]
GH9+CBM3 (1): B37_01399 (Egla_2) (fragment) [ARC73451.1]
GH12 (1): B37_02912 (CelS) [ARC74937.1]
GH13 (4): B37_02909 (Mall_2) [ARC74934.1]; B37_00060 (Mall_1) [ARC72133.1]; B37_00052 (AmyS) [ARC72125.1]; B37_00199 (TreA) [ARC72272.1]
GH18 (2): B37_04299 (fragment) [ARC76280.1]; B37_04300 (fragment) [ARC76281.1]
GH18+CBM5 (1): B37_04298 (Chia1) [ARC76279.1]
GH23 (2): B37_00871 (SlT) [ARC72924.1]; B37_01744 [ARC73796.1]
GH25+CBM50+CBM50 (1): B37_02489 (AcM) [ARC74539.1]
GH26 (1): B37_00129 (GmuG) [ARC72202.1]
GH28 (1): B37_03162 (PehX) [ARC75187.1]
GH31 (2): B37_03192 (Yici_2) [ARC75217.1]; B37_01637 (Yici_1) [ARC73689.1]
GH32 (3): B37_03611 (ScrB) [ARC75634.1]; B37_03776 (SacA) [ARC75799.1]; B37_03306 (LevB) [ARC75330.1]
GH32+CBM66 (1): B37_02373 (SacC) [ARC74423.1]
GH42 (3): B37_04408 (BglY) [ARC76389.1]; B37_01001 (YesZ) [ARC73053.1]; B37_03874 (GanA) [ARC75897.1]
GH43 (3): B37_00915 (Abna_1) [ARC72968.1]; B37_03816 (Abn2) (fragment) [ARC75839.1]; B37_02634 (Abna_2) [ARC74683.1]
GH43+CBM91 (2): B37_00267 (Xynb_1) [ARC72340.1]; B37_00268 (Xynb_2) [ARC72341.1]
GH48 (1): B37_01400 (CelY) [ARC73452.1]
GH51 (1): B37_02626 (AbfA) [ARC74675.1]
GH53 (1): B37_03873 (GanB) [ARC75896.1]
GH65 (1): B37_00059 (Malp_1) [ARC72132.1]
GH68 (1): B37_03305 (SacB) [ARC75329.1]
GH73 (4): B37_03415 (LytD) [ARC75438.1]; B37_00010 (Lytg_1) [ARC72083.1]; B37_02938 (Lytg_3) [ARC74963.1]; B37_02496 (Lytg_2) [ARC74546.1]
GH105 (2): B37_02768 (YteR) [ARC74817.1]; B37_00990 (YesR) [ARC73042.1]
GH126 (1): B37_03827 (fragment) [ARC75850.1]
GH171 (1): B37_04158 [ARC76144.1]
GHnc (1): B37_00403 (Smc_2) [ARC72458.1]
GT1 (3): B37_04489 (Oled_3) [ARC76470.1]; B37_01466 (Oled_2) [ARC73518.1]; B37_00243 (Oled_1) [ARC72316.1]
GT2 (12): B37_00211 (SunS) [ARC72284.1]; B37_00287 (CsbB) [ARC72360.1]; B37_03284 (EpsJ) [ARC75308.1]; B37_03831 (PgaC) [ARC75854.1]; B37_01698 (YkoT) [ARC73750.1]; B37_03608 (Epsh_3) [ARC75631.1]; B37_03784 [ARC75807.1]; B37_03750 (BcsA) [ARC75773.1]; B37_03286 (Epsh_2) [ARC75310.1]; B37_03409 [ARC75432.1]; B37_03393 (TuaG) [ARC75416.1]; B37_03289 (EpsE) [ARC75313.1]
GT4 (10): B37_03290 (EpsD) [ARC75314.1]; B37_03410 (Tagf_1) [ARC75433.1]; B37_01748 (KanE) [ARC73800.1]; B37_03392 (TuaH) [ARC75415.1]; B37_03288 (Epsf_2) [ARC75312.1]; B37_00415 (TagE) [ARC72470.1]; B37_02210 [ARC74260.1]; B37_01931 (MshA) [ARC73982.1]; B37_03398 (TuaC) [ARC75421.1]; B37_02797 (MgtA) [ARC74846.1]
GT4+GT2 (1): B37_00210 (Epsh_1) [ARC72283.1]
GT5 (1): B37_02833 (GlgA) [ARC74882.1]
GT8 (1): B37_03661 (GspA) [ARC75684.1]
GT26 (1): B37_03413 (TagA) [ARC75436.1]
GT28 (3): B37_01258 (MurG) [ARC73310.1]; B37_02895 (Ugtp_2) [ARC74920.1]; B37_01877 (Ugtp_1) [ARC73928.1]
GT35 (2): B37_02831 (Glgp_1) (fragment) [ARC74880.1]; B37_02832 (Glgp_2) (fragment) [ARC74881.1]
GT51 (4): B37_00700 (PbpF) [ARC72753.1]; B37_01917 (PonA) [ARC73968.1]; B37_02991 (PbpD) [ARC75016.1]; B37_03574 (PbpG) [ARC75597.1]
GT119 (6): B37_03621 (Roda_2) [ARC75644.1]; B37_03622 (Roda_3) [ARC75645.1]; B37_01257 (Ftsw_3) [ARC73309.1]; B37_00047 (Ftsw_1) [ARC72120.1]; B37_01219 (Ftsw_2) [ARC73271.1]; B37_00046 (Roda_1) [ARC72119.1]
GT122 (1): B37_03287 (EpsG) [ARC75311.1]
GTnc (1): B37_00209 [ARC72282.1]
PL1 (3): B37_01023 (Pel_1) [ARC73075.1]; B37_02657 (PelB) [ARC74706.1]; B37_03727 (Pel_2) [ARC75750.1]
PL3 (1): B37_03338 (PelC) [ARC75361.1]
PL9 (1): B37_01614 [ARC73666.1]
PL11 (2): B37_00998 (YesX) [ARC73050.1]; B37_00995 (YesW) [ARC73047.1]
PL26 (1): B37_01002 [ARC73054.1]
CE4 (5): B37_00051 (Pdac_2) [ARC72124.1]; B37_00232 (Pdaa_1) [ARC72305.1]; B37_01999 (Pgda_2) (fragment) [ARC74050.1]; B37_04146 (Pgda_3) [ARC76137.1]; B37_01414 (Pdaa_2) [ARC73466.1]
CE7 (1): B37_04340 (CaH) [ARC76321.1]
CE8 (1): B37_03149 (PemA) [ARC75174.1]
CE9 (1): B37_03928 (NagA) [ARC75947.1]
CE12 (4): B37_00997 (Rhgt_2) [ARC73049.1]; B37_01000 (YesY) [ARC73052.1]; B37_00992 (Rhgt_1) [ARC73044.1]; B37_03698 (Rhgt_3) (fragment) [ARC75721.1]
CE14 (1): B37_01932 (Mshb_2) [ARC73983.1]
AA10 (1): B37_04481 (GbpA) [ARC76462.1]
CBM34+GH13 (1): B37_00054 (BbmA) [ARC72127.1]
CBM48+GH13 (2): B37_02746 (Amyx_1) (fragment) [ARC74795.1]; B37_02836 (GlgB) [ARC74885.1]
CBM50 (7): B37_01988 (EbpS) [ARC74039.1]; B37_00411 (Cwla_2) [ARC72466.1]; B37_00533 (Cwls_1) [ARC72586.1]; B37_01135 (YkuD) [ARC73187.1]; B37_02460 (SafA) [ARC74510.1]; B37_02545 (SpoviD) [ARC74595.1]; B37_00959 [ARC73011.1]
CBM50+CBM50 (4): B37_00927 (Yoch_2) [ARC72979.1]; B37_01753 (Yoch_3) [ARC73805.1]; B37_00612 (LytE) [ARC72665.1]; B37_01995 (NlpD) [ARC74046.1]
CBM50+CBM50+CBM50+CBM50 (1): B37_01808 (Cwls_2) [ARC73859.1]
CBM50+CBM50+GH18 (2): B37_01470 (YdhD) [ARC73522.1]; B37_03983 (YaaH) [ARC75996.1]
CBM63 (1): B37_01816 (YoaJ) [ARC73867.1]
CBM68 (1): B37_02747 (Amyx_2) [ARC74796.1]